Organism: Xanthomonas campestris pv. campestris str. ATCC 33913. Proteins placed by automatic annotation (unreviewed entries).

Sub-pathway: 2-amino-4-hydroxy-6-hydroxymethyl-7,8-dihydropteridine diphosphate from 7,8-dihydroneopterin triphosphate
Step 3 of 4: dihydroneopterin aldolase (EC 4.1.2.25); 7,8-dihydroneopterin epimerase (EC 5.1.99.8). Genes: folB (XCC3815, Q8P495)
  7,8-dihydroneopterin = 6-hydroxymethyl-7,8-dihydropterin + glycolaldehyde [RHEA:10540]
  7,8-dihydroneopterin = 7,8-dihydromonapterin [RHEA:45328]

Sub-pathway: 7,8-dihydrofolate from 2-amino-4-hydroxy-6-hydroxymethyl-7,8-dihydropteridine diphosphate and 4-aminobenzoate
Step 1 of 2: dihydropteroate synthase (EC 2.5.1.15). Genes: folP (XCC1714, Q8P9X9)
  (7,8-dihydropterin-6-yl)methyl diphosphate + 4-aminobenzoate = 7,8-dihydropteroate + diphosphate [RHEA:19949]
Step 2 of 2: tetrahydrofolate synthase (EC 6.3.2.17); dihydrofolate synthase (EC 6.3.2.12). Genes: folC (XCC0950, Q8PC05)
  (6S)-5,6,7,8-tetrahydrofolyl-(gamma-L-Glu)(n) + L-glutamate + ATP = (6S)-5,6,7,8-tetrahydrofolyl-(gamma-L-Glu)(n+1) + ADP + phosphate + H(+) [RHEA:10580]
  7,8-dihydropteroate + L-glutamate + ATP = 7,8-dihydrofolate + ADP + phosphate + H(+) [RHEA:23584]
  (6R)-5,10-methylenetetrahydrofolyl-(gamma-L-Glu)(n) + L-glutamate + ATP = (6R)-5,10-methylenetetrahydrofolyl-(gamma-L-Glu)(n+1) + ADP + phosphate + H(+) [RHEA:51912]
  10-formyltetrahydrofolyl-(gamma-L-Glu)(n) + L-glutamate + ATP = 10-formyltetrahydrofolyl-(gamma-L-Glu)(n+1) + ADP + phosphate + H(+) [RHEA:51904]

Sub-pathway: 5,6,7,8-tetrahydrofolate from 7,8-dihydrofolate
Step 1 of 1: dihydrofolate reductase (EC 1.5.1.3). Genes: folA (XCC0788, Q8PCE6)
  (6S)-5,6,7,8-tetrahydrofolate + NADP(+) = 7,8-dihydrofolate + NADPH + H(+) [RHEA:15009]

Not placed at a step:
Other members. Genes: folK (XCC3433, Q8P5A8), XCC1767 (Q8P9T1)

Pathway: tetrahydrofolate biosynthesis (cofactor biosynthesis) in Xanthomonas campestris pv. campestris str. ATCC 33913.
